A KEGG organism pathway
Organism: Candidatus Electrothrix communis (Prokaryotes > Bacteria > Thermodesulfobacteriota > Electrothrix)
Genes are placed on KEGG's reference pathway by orthology. The organism may not use every step.

Reactions
* 5-Oxopentanoate <=> Glutarate. 5-Oxopentanoate + NAD+ + H2O <=> Glutarate + NADH + H+ (R02401, EC 1.2.1.20). Catalysed by succinate-semialdehyde dehydrogenase / glutarate-semialdehyde dehydrogenase: QTN59_14580.
* L-Lysine <=> (3S)-3,6-Diaminohexanoate (R00461, EC 5.4.3.2). Catalysed by lysine 2,3-aminomutase: QTN59_03850, ablA (QTN59_06025).

The pathway described above: Lysine degradation - Candidatus Electrothrix communis
KEGG pathway ecom00310
Class: Metabolism > Amino acid metabolism
